MapMan bin: Protein modification > phosphorylation > protein kinase (BUD32)
Species: Oryza alta
Database: MapMan bin assignment (PLAZA 5.0)
Identifier: 18.4.9
Parent bin: Protein modification > phosphorylation

Genes assigned to this bin (3):
- GWHGAZTO008612
- GWHGAZTO060926
- GWHGAZTO070806
